Organism: Pseudomonas asplenii. Proteins placed by automatic annotation (unreviewed entries).

Sub-pathway: (S)-ureidoglycolate from allantoate (aminidohydrolase route)
Step 1 of 1: allantoicase (EC 3.5.3.4). Genes: alc (PF66_04754, A0A0M9GED6), alc (SAMN05216598_3281, A0A1H6P2W2)
  allantoate + H2O = (S)-ureidoglycolate + urea [RHEA:11016]

Not placed at a step:
Member: ureidoglycolate lyase (EC 4.3.2.3). Genes: allA (PF66_04755, A0A0N0VIW2), allA (SAMN05216598_3280, A0A1H1W930)
  (S)-ureidoglycolate = urea + glyoxylate [RHEA:11304]

Pathway: (S)-allantoin degradation (nitrogen metabolism) in Pseudomonas asplenii.
